A KEGG organism pathway
Organism: Pseudomonas danubii JDS02PS016
Projected from a reference pathway through KEGG orthologs, so not all of it need apply to this organism.
Only part of this genome's gene assignments is listed here.

Reactions:
  Propenoyl-CoA <=> 3-Hydroxypropionyl-CoA. 3-Hydroxypropionyl-CoA <=> Propenoyl-CoA + H2O (R03045, EC 4.2.1.17). Catalysed by 3-hydroxyacyl-CoA dehydrogenase / enoyl-CoA hydratase / 3-hydroxybutyryl-CoA epimerase / enoyl-CoA isomerase: fadB (PFZ56_15555).
  beta-Alanine => Pantothenate. ATP + (R)-Pantoate + beta-Alanine <=> AMP + Diphosphate + Pantothenate (R02473, EC 6.3.2.1). Catalysed by pantoate--beta-alanine ligase: panC (PFZ56_00880).
  5,6-Dihydrouracil <=> Uracil. 5,6-Dihydrouracil + NAD+ <=> Uracil + NADH + H+ (R00977, EC 1.3.1.1). Catalysed by dihydropyrimidine dehydrogenase (NAD+) subunit PreA: preA (PFZ56_18495).

The pathway described above: beta-Alanine metabolism - Pseudomonas danubii JDS02PS016
KEGG pathway pdan00410
Class: Metabolism > Metabolism of other amino acids
